Lipoprotein biosynthesis (signal peptide cleavage) in Lactococcus hircilactis

Class: Protein modification. Proteins placed by automatic annotation (unreviewed entries).

Other members. Genes: lspA (GHI93_02565, A0A7X1Z739)
